RNA biosynthesis > RNA polymerase II-dependent transcription > transcription elongation > ELONGATOR transcription elongation complex > component ELP4
Physcomitrium patens, MapMan bin assignment (MapMan store resource 542)

Identifier: 15.3.5.2.4
Parent bin: RNA biosynthesis > RNA polymerase II-dependent transcription > transcription elongation > ELONGATOR transcription elongation complex

Genes assigned to this bin (2):
- pp3c9_23940v3.1
- pp3c15_22810v3.1
